Organism: Capsicum annuum
Source: MapMan bin assignment (PLAZA 5.0)

Genes assigned to this bin (1):
- CAN.G1432.28

MapMan bin: DNA damage response > homologous recombination repair (HR) > Smc5-Smc6 complex > NSE1-NSE3-NSE4 subcomplex > component NSE3
Identifier: 14.3.6.2.3
Parent bin: DNA damage response > homologous recombination repair (HR) > Smc5-Smc6 complex > NSE1-NSE3-NSE4 subcomplex
